Organism: Spirodela polyrhiza
Source: MapMan bin assignment (PLAZA 5.0)

Genes assigned to this bin (1):
- Spipo9G0018000

MapMan bin: Protein biosynthesis > ribosome biogenesis > large ribosomal subunit (LSU) > LSU processome > 60S ribosomal subunit cytoplasmic maturation > ribosome assembly factor (eIF6)
Identifier: 17.1.2.2.3.8
Parent bin: Protein biosynthesis > ribosome biogenesis > large ribosomal subunit (LSU) > LSU processome > 60S ribosomal subunit cytoplasmic maturation
